Fatty acid biosynthesis in Daedalea quercina L-15889

Class: Lipid metabolism. Proteins placed by automatic annotation (unreviewed entries).

Member: very-long-chain (3R)-3-hydroxyacyl-CoA dehydratase (EC 4.2.1.134). Genes: DAEQUDRAFT_746611 (A0A165N1Y4)
  a very-long-chain (3R)-3-hydroxyacyl-CoA = a very-long-chain (2E)-enoyl-CoA + H2O [RHEA:45812]
